Organism: Niabella soli DSM 19437, genome GCF_000243115.2 (Bacteroidota); 9 of 11 orthologous groups of one pathway present.

- Cdd, Cytidine deaminase (COG0295; EC 3.5.4.5): NIASO_RS05085 (WP_008582942.1, 161 aa)
  (1) cytidine + H2O + H(+) = uridine + NH4(+). (2) 2'-deoxycytidine + H2O + H(+) = 2'-deoxyuridine + NH4(+)
- SsnA, Cytosine deaminase (COG0402; EC 3.5.4.1): NIASO_RS00375 (WP_008582292.1, 415 aa), NIASO_RS00385 (WP_008582290.1, 443 aa), NIASO_RS16785 (WP_008587880.1, 381 aa), NIASO_RS16990 (WP_008587966.1, 442 aa)
  cytosine + H2O + H(+) = uracil + NH4(+)
- Upp, Uracil phosphoribosyltransferase (COG0035; EC 2.4.2.9): NIASO_RS10160 (WP_025298866.1, 216 aa)
  UMP + diphosphate = 5-phospho-alpha-D-ribose 1-diphosphate + uracil
- PyrR, Uracil phosphoribosyltransferase (COG2065; EC 2.4.2.9): NIASO_RS00810 (WP_008581865.1, 163 aa), NIASO_RS08740 (WP_008584300.1, 174 aa)
  UMP + diphosphate = 5-phospho-alpha-D-ribose 1-diphosphate + uracil
- NrdB, Ribonucleotide reductase beta subunit (COG0208; EC 1.17.4.1): NIASO_RS12235 (WP_008586216.1, 324 aa)
  a 2'-deoxyribonucleoside 5'-diphosphate + [thioredoxin]-disulfide + H2O = a ribonucleoside 5'-diphosphate + [thioredoxin]-dithiol
- NrdA, Ribonucleotide reductase alpha subunit (COG0209; EC 1.17.4.1): NIASO_RS12230 (WP_008586214.1, 548 aa), NIASO_RS18415 (WP_008588503.1, 1114 aa)
  a 2'-deoxyribonucleoside 5'-diphosphate + [thioredoxin]-disulfide + H2O = a ribonucleoside 5'-diphosphate + [thioredoxin]-dithiol
- Tdk, Thymidine kinase (COG1435; EC 2.7.1.21): NIASO_RS07185 (WP_008584825.1, 189 aa)
  thymidine + ATP = dTMP + ADP + H(+)
- Udp, Uridine phosphorylase (COG2820; EC 2.4.2.3): NIASO_RS06800 (WP_008584947.1, 291 aa)
  uridine + phosphate = alpha-D-ribose 1-phosphate + uracil
- URH1, Pyrimidine-specific ribonucleoside hydrolase (COG1957; EC 3.2.2.8): NIASO_RS09415 (WP_008584055.1, 331 aa)
  a pyrimidine ribonucleoside + H2O = a pyrimidine nucleobase + D-ribose
Not found in this genome: Udk (COG0572), DeoA (COG0213)

Pathway or system: Pyrimidine salvage.
